Organism: Alkalicoccobacillus porphyridii. Proteins placed by automatic annotation (unreviewed entries).

Sub-pathway: 5-phospho-alpha-D-ribose 1-diphosphate from D-ribose 5-phosphate (route I)
Step 1 of 1: ribose-phosphate diphosphokinase (EC 2.7.6.1). Genes: prs (FN960_18245, A0A553ZUG6)
  D-ribose 5-phosphate + ATP = 5-phospho-alpha-D-ribose 1-diphosphate + AMP + H(+) [RHEA:15609]

Not placed at a step:
Member: phosphopentomutase (EC 5.4.2.7). Genes: deoB (FN960_09410, A0A553ZYP1)
  2-deoxy-alpha-D-ribose 1-phosphate = 2-deoxy-D-ribose 5-phosphate [RHEA:27658]
  alpha-D-ribose 1-phosphate = D-ribose 5-phosphate [RHEA:18793]

Pathway: 5-phospho-alpha-D-ribose 1-diphosphate biosynthesis (metabolic intermediate biosynthesis) in Alkalicoccobacillus porphyridii.
